Ncbp1
Organism: Mus musculus (translated from human by orthology)
Evidence: text mining, prediction, high-throughput screens or automatic expansion of pathway diagrams; not curated as such by hand
Identifier: Q3UYV9
Protein name: Nuclear cap-binding protein subunit 1

Text-mined or predicted regulation:
E2f4 (Transcription factor E2F4) regulates transcription of Ncbp1 [HTRIdb, PAZAR, DoRothEA confidence D; PMID 17531812]
Transcription factors without a cited paper, each regulates transcription of Ncbp1: Ctcf, Ets1, Prdm14, Spi1 [PAZAR, DoRothEA confidence D]; Foxa1 [HOCOMOCO, PAZAR, DoRothEA confidence C]; Glyr1 [ReMap, DoRothEA confidence D]; Jund, Sp2 [ENCODE-proximal]; Myc [RegNetwork, TRED, DoRothEA confidence D]